A KEGG organism pathway
Organism: Nibribacter ruber (Prokaryotes > Bacteria > Bacteroidota > Nibribacter)
The steps and any description are KEGG's general ones. This genome's genes are matched to them by orthology.

[Reaction sequence 1 (genes listed for only part of it)]
(1) sn-Glycerol 3-phosphate => 1-Acyl-sn-glycerol 3-phosphate. sn-Glycerol 3-phosphate + Acyl-CoA <=> 1-Acyl-sn-glycerol 3-phosphate + CoA (R00851, EC 2.3.1.15). Catalysed by glycerol-3-phosphate O-acyltransferase / dihydroxyacetone phosphate acyltransferase: GU926_09070.
(2) 1-Acyl-sn-glycerol 3-phosphate => Phosphatidate. Phosphatidate + CoA <=> 1-Acyl-sn-glycerol 3-phosphate + Acyl-CoA (R02241, EC 2.3.1.51). Catalysed by 1-acyl-sn-glycerol-3-phosphate acyltransferase: GU926_07185.
(3) Phosphatidate => 1,2-Diacyl-sn-glycerol. Reaction R02239. No gene is listed for this step.
(4) 1,2-Diacyl-sn-glycerol => Triacylglycerol. Reaction R02251. No gene is listed for this step.

[Further reactions]
- Acyl phosphate + sn-Glycerol 3-phosphate => 1-Acyl-sn-glycerol 3-phosphate. Acyl phosphate + sn-Glycerol 3-phosphate <=> 1-Acyl-sn-glycerol 3-phosphate + Orthophosphate (R12241, EC 2.3.1.275). Catalysed by acyl phosphate:glycerol-3-phosphate acyltransferase: plsY (GU926_10000).
- 1,2-Diacyl-sn-glycerol => 3-D-Glucosyl-1,2-diacylglycerol. UDP-glucose + 1,2-Diacyl-sn-glycerol <=> UDP + 3-D-Glucosyl-1,2-diacylglycerol (R02689, EC 2.4.1.336). Catalysed by 1,2-diacylglycerol 3-beta-glucosyltransferase: GU926_03995.
- D-Glyceraldehyde <=> D-Glycerate. D-Glyceraldehyde + NAD+ + H2O <=> D-Glycerate + NADH + H+ (R01752, EC 1.2.1.3). Catalysed by aldehyde dehydrogenase (NAD+): GU926_14690.
- Glycerol <=> D-Glyceraldehyde. Glycerol + NADP+ <=> D-Glyceraldehyde + NADPH + H+ (R01041, EC 1.1.1.2). Catalysed by alcohol dehydrogenase (NADP+): GU926_06045.
- Acyl-[acyl-carrier protein] => Acyl phosphate. Acyl-[acyl-carrier protein] + Orthophosphate <=> Acyl phosphate + Acyl-carrier protein (R12240, EC 2.3.1.274). Catalysed by phosphate acyltransferase: plsX (GU926_00785).

This pathway is Glycerolipid metabolism - Nibribacter ruber.
KEGG pathway nib00561
Class: Metabolism > Lipid metabolism
